Organism: Acidianus brierleyi. Proteins placed by automatic annotation (unreviewed entries).

Sub-pathway: carbamoyl phosphate from bicarbonate
Step 1 of 1: carbamoyl-phosphate synthase (glutamine-hydrolyzing) (EC 6.3.5.5). Genes: carA (DFR85_09230, A0A2U9IFD4)
  hydrogencarbonate + L-glutamine + 2 ATP + H2O = carbamoyl phosphate + L-glutamate + 2 ADP + phosphate + 2 H(+) [RHEA:18633]
  L-glutamine + H2O = L-glutamate + NH4(+) [RHEA:15889]

Sub-pathway: L-arginine from L-ornithine and carbamoyl phosphate
Step 2 of 3: argininosuccinate synthase (EC 6.3.4.5). Genes: argG (DFR85_09240, A0A2U9IFL3)
  L-citrulline + L-aspartate + ATP = 2-(N(omega)-L-arginino)succinate + AMP + diphosphate + H(+) [RHEA:10932]
Step 3 of 3: argininosuccinate lyase (EC 4.3.2.1). Genes: argH (DFR85_09235, A0A2U9IFN7)
  2-(N(omega)-L-arginino)succinate = fumarate + L-arginine [RHEA:24020]

Not placed at a step:
Member: [amino-group carrier protein]-L-2-aminoadipate 6-kinase (EC 2.7.2.17); [amino-group carrier protein]-L-glutamate 6-kinase (EC 2.7.2.19). Genes: argB (DFR85_06575, A0A2U9IE97)
  [amino-group carrier protein]-C-terminal-N-(1,4-dicarboxybutan-1-yl)-L-glutamine + ATP = [amino-group carrier protein]-C-terminal-N-(1-carboxy-5-phosphooxy-5-oxopentan-1-yl)-L-glutamine + ADP [RHEA:41944]
  [amino-group carrier protein]-C-terminal-gamma-(L-glutamyl)-L-glutamate + ATP = [amino-group carrier protein]-C-terminal-gamma-(5-phospho-L-glutamyl)-L-glutamate + ADP [RHEA:52632]
Member: [amino-group carrier protein]-6-phospho-L-2-aminoadipate reductase (EC 1.2.1.103); [amino-group carrier protein]-5-phospho-L-glutamate reductase (EC 1.2.1.106). Genes: lysY (DFR85_06580, A0A2U9IE50)
  [amino-group carrier protein]-C-terminal-N-(1-carboxy-5-oxopentan-1-yl)-L-glutamine + phosphate + NADP(+) = [amino-group carrier protein]-C-terminal-N-(1-carboxy-5-phosphooxy-5-oxopentan-1-yl)-L-glutamine + NADPH + H(+) [RHEA:41948]
  [amino-group carrier protein]-C-terminal-gamma-(L-glutamyl-5-semialdehyde)-L-glutamate + phosphate + NADP(+) = [amino-group carrier protein]-C-terminal-gamma-(5-phospho-L-glutamyl)-L-glutamate + NADPH + H(+) [RHEA:52668]
Member: [amino group carrier protein]-gamma-(L-lysyl)-L-glutamate aminotransferase (EC 2.6.1.118); [amino-group carrier protein]-gamma-(L-ornithyl)-L-glutamate aminotransferase (EC 2.6.1.124). Genes: lysJ (DFR85_06555, A0A2U9IEB1)
  [amino-group carrier protein]-C-terminal-gamma-(L-lysyl)-L-glutamate + 2-oxoglutarate = [amino-group carrier protein]-C-terminal-N-(1-carboxy-5-oxopentan-1-yl)-L-glutamine + L-glutamate [RHEA:41952]
  [amino-group carrier protein]-C-terminal-gamma-(L-ornithyl)-L-glutamate + 2-oxoglutarate = [amino-group carrier protein]-C-terminal-gamma-(L-glutamyl-5-semialdehyde)-L-glutamate + L-glutamate [RHEA:52672]
Member: [amino group carrier protein]-ornithine hydrolase (EC 3.5.1.132); [amino group carrier protein]-lysine hydrolase (EC 3.5.1.130). Genes: lysK (DFR85_06550, A0A2U9IE69)
  [amino-group carrier protein]-C-terminal-gamma-(L-ornithyl)-L-glutamate + H2O = [amino-group carrier protein]-C-terminal-L-glutamate + L-ornithine [RHEA:52676]
  [amino-group carrier protein]-C-terminal-gamma-(L-lysyl)-L-glutamate + H2O = [amino-group carrier protein]-C-terminal-L-glutamate + L-lysine [RHEA:48684]

Pathway: L-arginine biosynthesis (amino-acid biosynthesis) in Acidianus brierleyi.
